Organism: Paraburkholderia tuberum. Proteins placed by automatic annotation (unreviewed entries).

Sub-pathway: UDP-alpha-D-glucuronate from UDP-alpha-D-glucose
Step 1 of 1: UDP-glucose 6-dehydrogenase (EC 1.1.1.22). Genes: SAMN05445850_0609 (A0A1H1AUA5), SAMN05445850_3368 (A0A1H1H986), SAMN05445850_3737 (A0A1H1IVR6)
  UDP-alpha-D-glucose + 2 NAD(+) + H2O = UDP-alpha-D-glucuronate + 2 NADH + 3 H(+) [RHEA:23596]

Pathway: UDP-alpha-D-glucuronate biosynthesis (nucleotide-sugar biosynthesis) in Paraburkholderia tuberum.
